Borrelia crocidurae str. Achema
===============================

Carbohydrate-active enzymes of this genome, by CAZy family (locus or protein name [GenBank protein]).
Taxonomy ID: 1155096
Lineage: cellular organisms; Bacteria; Pseudomonadati; Spirochaetota; Spirochaetia; Spirochaetales; Borreliaceae; Borrelia; Borrelia crocidurae
Glycoside Hydrolases (GH) in 6 proteins; GlycosylTransferases (GT) in 6 proteins; Carbohydrate Esterases (CE) in 1 proteins; Carbohydrate-Binding Modules (CBM) in 2 proteins

GH3
  Q7M_628 [AFI31407.1]
  Q7M_8 [AFI30787.1]
GH23
  Q7M_263 [AFI31042.1]
GH63
  Q7M_388 [AFI31167.1]
GH77
  Q7M_166 [AFI30945.1]
GHnc
  Q7M_534 [AFI31313.1]
GT2
  Q7M_581 [AFI31360.1]
GT4
  Q7M_460 [AFI31239.1]
GT28
  Q7M_778 (fragment) [AFI31557.1]
GT51
  Q7M_742 [AFI31521.1]
GT119
  Q7M_730 [AFI31509.1]
  Q7M_310 [AFI31089.1]
CE9
  Q7M_153 [AFI30932.1]
CBM50
  Q7M_773 [AFI31552.1]
CBM50+CBM50
  Q7M_266 [AFI31045.1]